Solute transport > primary active transport > V-type ATPase complex > peripheral V1 subcomplex > subunit C
Arabidopsis thaliana, MapMan bin assignment (MapMan store resource 532)

Identifier: 24.1.1.2.3
Parent bin: Solute transport > primary active transport > V-type ATPase complex > peripheral V1 subcomplex

Genes assigned to this bin (1):
- DET3 (vacuolar ATP synthase subunit C (VATC) / V-ATPase C subunit / vacuolar proton pump C subunit (DET3))
